Organism: Paenimyroides marinum. Proteins placed by automatic annotation (unreviewed entries).

Sub-pathway: iminoaspartate from L-aspartate (oxidase route)
Step 1 of 1: L-aspartate oxidase (EC 1.4.3.16). Genes: SAMN02927937_02019 (A0A1H6LXS3)
  L-aspartate + O2 = iminosuccinate + H2O2 [RHEA:25876]

Sub-pathway: nicotinate D-ribonucleotide from nicotinate
Step 1 of 1: nicotinate phosphoribosyltransferase (EC 6.3.4.21). Genes: pncB (SAMN02927937_02806, A0A1H6MUD9)
  5-phospho-alpha-D-ribose 1-diphosphate + nicotinate + ATP + H2O = nicotinate beta-D-ribonucleotide + ADP + phosphate + diphosphate [RHEA:36163]

Sub-pathway: quinolinate from L-kynurenine
Step 1 of 3: kynurenine 3-monooxygenase (EC 1.14.13.9). Genes: kmo (SAMN02927937_01302, A0A1H6KL87)
  L-kynurenine + NADPH + O2 + H(+) = 3-hydroxy-L-kynurenine + NADP(+) + H2O [RHEA:20545]
Step 2 of 3: kynureninase (EC 3.7.1.3). Genes: kynU (SAMN02927937_00818, A0A1H6JXD7)
  3-hydroxy-L-kynurenine + H2O = 3-hydroxyanthranilate + L-alanine + H(+) [RHEA:25143]
  L-kynurenine + H2O = anthranilate + L-alanine + H(+) [RHEA:16813]
Step 3 of 3: 3-hydroxyanthranilate 3,4-dioxygenase (EC 1.13.11.6). Genes: nbaC (SAMN02927937_00516, A0A1H6JHW5)
  3-hydroxyanthranilate + O2 = (2Z,4Z)-2-amino-3-carboxymuconate 6-semialdehyde [RHEA:17953]

Sub-pathway: quinolinate from iminoaspartate
Step 1 of 1: quinolinate synthase (EC 2.5.1.72). Genes: nadA (SAMN02927937_02020, A0A1H6LTX8)
  iminosuccinate + dihydroxyacetone phosphate = quinolinate + phosphate + 2 H2O + H(+) [RHEA:25888]

Sub-pathway: nicotinate D-ribonucleotide from quinolinate
Step 1 of 1: nicotinate-nucleotide diphosphorylase (carboxylating) (EC 2.4.2.19). Genes: SAMN02927937_00929 (A0A1H6K4X1)
  nicotinate beta-D-ribonucleotide + CO2 + diphosphate = quinolinate + 5-phospho-alpha-D-ribose 1-diphosphate + 2 H(+) [RHEA:12733]

Sub-pathway: deamido-NAD(+) from nicotinate D-ribonucleotide
Step 1 of 1: nicotinate-nucleotide adenylyltransferase (EC 2.7.7.18). Genes: nadD (SAMN02927937_00627, A0A1H6JTH2)
  nicotinate beta-D-ribonucleotide + ATP + H(+) = deamido-NAD(+) + diphosphate [RHEA:22860]

Sub-pathway: NAD(+) from deamido-NAD(+) (ammonia route)
Step 1 of 1: NAD(+) synthase (EC 6.3.1.5). Genes: SAMN02927937_01786 (A0A1H6LA62)
  deamido-NAD(+) + NH4(+) + ATP = AMP + diphosphate + NAD(+) + H(+) [RHEA:21188]

Pathway: NAD(+) biosynthesis (cofactor biosynthesis) in Paenimyroides marinum.
